One subsystem of AGORA2 Intestinimonas massiliensis DSM 100417, a genome-scale metabolic model of Intestinimonas massiliensis DSM 100417, version 2.01: 65 reactions and 32 genes.
Reactions are grouped by the subsystem they have in other AGORA2 strains.

- N-Acetyl-D-glucosamine(anhydrous)N-Acetylmuramyl-tripeptide + H2O -> L-alanine-D-glutamate-meso-2,6-diaminoheptanedioate + N-Acetyl-D-glucosamine(anhydrous)N-Acetylmuramic acid in the cytoplasm. N-Acetyl-D-glucosamine(anhydrous)N-Acetylmuramyl-tripeptide amidase, encoded by BN2154_RS08350 or BN2154_RS12210 or BN2154_RS09375 or BN2154_RS00950 or BN2154_RS00235.
- N-Acetyl-D-glucosamine(anhydrous)N-Acetylmuramyl-tetrapeptide + H2O -> L-alanine-D-glutamate-meso-2,6-diaminoheptanedioate-D-alanine + N-Acetyl-D-glucosamine(anhydrous)N-Acetylmuramic acid in the cytoplasm. N-Acetyl-D-glucosamine(anhydrous)N-Acetylmuramyl-tetrapeptide amidase, encoded by BN2154_RS09375 or BN2154_RS00950 or BN2154_RS00235 or BN2154_RS12210 or BN2154_RS08350.
- L-alanine-D-glutamate <-> L-alanine-L-glutamate in the cytoplasm. L-alanyl-gamma-glutamate epimerase (EC 5.1.1.20), encoded by BN2154_RS00405.
- 1,6-anhydrous-N-Acetylmuramyl-tripeptide + H2O -> L-alanine-D-glutamate-meso-2,6-diaminoheptanedioate + 1,6-anhydrous-N-Acetylmuramate in the cytoplasm. anhydrous-N-Acetylmuramyl-tripeptide amidase, encoded by BN2154_RS09375 or BN2154_RS00235 or BN2154_RS00950 or BN2154_RS12210 or BN2154_RS08350.
- 1,6-anhydrous-N-Acetylmuramate + ATP + H2O -> N-acetylmuramate 6-phosphate + ADP + H+ in the cytoplasm. 1,6-anhydrous-N-Acetylmuramate kinase, encoded by BN2154_RS09260.
- N-acetylmuramate 6-phosphate + H2O -> N-acetyl-D-glucosamine 6-phosphate(2-) + D-lactate in the cytoplasm. N-acetylmuramate 6-phosphate hydrolase (EC 4.2.1.126), encoded by BN2154_RS09265.
- 1,6-anhydrous-N-Acetylmuramyl-tetrapeptide + H2O -> L-alanine-D-glutamate-meso-2,6-diaminoheptanedioate-D-alanine + 1,6-anhydrous-N-Acetylmuramate in the cytoplasm. anhydrous-N-Acetylmuramyl-tetrapeptide amidase, encoded by BN2154_RS12210 or BN2154_RS08350 or BN2154_RS00235 or BN2154_RS00950 or BN2154_RS09375.
- N-Acetyl-beta-D-mannosaminyl-1,4-N-acetyl-D- glucosaminyldiphosphoundecaprenol + 45 CDPglycerol <-> 45 CMP + 45 H+ + Prenol-45n teichoic acid in the cytoplasm. CDP-glycerol polyglycerophosphate glycerophosphotransferase, no gene assigned. MetaNetX MNXR28650.
- 45 D-alanine + 45 ATP + Prenol-45n teichoic acid -> 45 AMP + 45 H2O + 45 Diphosphate + Prenol-45n teichoic acid-alanine substituted in the cytoplasm. D-alanine-polyphosphoribitol ligase, no gene assigned. MetaNetX MNXR28649.
- Peptidoglycan polymer (n-1 subunits) + Prenol-45n teichoic acid-alanine substituted <-> glycerol teichoic acid (n=45), linked, D-ala substituted + Undecaprenyl phosphate in the cytoplasm. Teichoic acid D-alanine substituted export, no gene assigned. MetaNetX MNXR28654.
- UDP-N-acetyl-alpha-D-glucosamine(2-) + Undecaprenyl phosphate -> UMP + Undecaprenyl diphospho N-acetyl-glucosamine in the cytoplasm. UDP-N-acetylglucosamine:undecaprenylphosphate N-acetylglucosamine -1-phosphate transferase (EC 2.7.8.33), encoded by BN2154_RS07680. MetaNetX MNXR81467.
- H2O + 30 UDP-N-acetyl-D-galactosamine(2-) + 30 UDPglucose <-> minor teichoic acid (acetylgalactosamine glucose phosphate, n=30) + 30 UDP + 30 UMP in the cytoplasm. Minor teichoic acid synthesis (n=30), no gene assigned. MetaNetX MNXR84311.
- UDP-N-acetylmuramoyl-L-alanyl-gamma-D-glutamyl-L-lysyl-D-alanyl-D-alanine + Undecaprenyl phosphate -> Undecaprenyl-diphospho-N-acetylmuramoyl-L-alanyl-gamma-D-glutamyl-L-lysyl-D-alanyl-D-alanine + UMP in the cytoplasm. phospho-N-acetylmuramoyl-pentapeptide-transferase (gamma-glutamate) (EC 2.7.8.13), encoded by BN2154_RS11255. MetaNetX MNXR55822.
- Undecaprenyl-diphospho-N-acetylmuramoyl-L-alanyl-gamma-D-glutamyl-L-lysyl-D-alanyl-D-alanine + UDP-N-acetyl-alpha-D-glucosamine(2-) -> H+ + Undecaprenyl-diphospho-N-acetylmuramoyl-(N-acetylglucosamine)-L-alanyl-gamma-D-glutamyl-L-lysyl-D-alanyl-D-alanine + UDP in the cytoplasm. UDP-N-acetylglucosamine-N-acetylmuramyl-(pentapeptide)pyrophosphoryl-undecaprenol N-acetylglucosamine transferase (EC 2.4.1.227), encoded by BN2154_RS11245. MetaNetX MNXR55984.
- ATP + Ammonium + Undecaprenyl-diphospho-N-acetylmuramoyl-(N-acetylglucosamine)-L-alanyl-gamma-D-glutamyl-L-lysyl-D-alanyl-D-alanine -> ADP + H+ + phosphate + Undecaprenyl-diphospho-N-acetylmuramoyl-(N-acetylglucosamine)-L-alanyl-D-isoglutaminyl-L-lysyl-D-alanyl-D-alanine in the cytoplasm. glutamine synthetase (uaaGgla) (EC 6.3.1.2), encoded by BN2154_RS06910. MetaNetX MNXR83020.
- Undecaprenyl phosphate + UDP-N-acetylmuramoyl-L-alanyl-D-glutamyl-meso-2,6-diaminopimeloyl-D-alanyl-D-alanine -> Undecaprenyl-diphospho-N-acetylmuramoyl-L-alanyl-D-glutamyl-meso-2,6-diaminopimeloyl-D-alanyl-D-alanine + UMP in the cytoplasm. phospho-N-acetylmuramoyl-pentapeptide-transferase (meso-2,6-diaminopimelate) (EC 2.7.8.13), encoded by BN2154_RS11255. MetaNetX MNXR4101.
- UDP-N-acetyl-alpha-D-glucosamine(2-) + Undecaprenyl-diphospho-N-acetylmuramoyl-L-alanyl-D-glutamyl-meso-2,6-diaminopimeloyl-D-alanyl-D-alanine -> H+ + Undecaprenyl-diphospho-N-acetylmuramoyl-(N-acetylglucosamine)-L-ala-D-glu-meso-2,6-diaminopimeloyl-D-ala-D-ala + UDP in the cytoplasm. UDP-N-acetylglucosamine-N-acetylmuramyl-(pentapeptide)pyrophosphoryl-undecaprenol N-acetylglucosamine transferase (EC 2.4.1.227), encoded by BN2154_RS11245. MetaNetX MNXR55985.
- ATP + Ammonium + Undecaprenyl-diphospho-N-acetylmuramoyl-(N-acetylglucosamine)-L-ala-D-glu-meso-2,6-diaminopimeloyl-D-ala-D-ala -> ADP + H+ + phosphate + Undecaprenyl-diphospho-N-acetylmuramoyl-(N-acetylglucosamine)-L-alanyl-D-glutaminyl-meso-2,6-diaminopimeloyl-D-alanyl-D-alanine in the cytoplasm. glutamine synthetase (uaagmda) (EC 6.3.1.2), encoded by BN2154_RS06910. MetaNetX MNXR83021.
- Peptidoglycan polymer (n-1 subunits) + H+ + Undecaprenyl-diphospho-N-acetylmuramoyl-(N-acetylglucosamine)-L-ala-D-glu-meso-2,6-diaminopimeloyl-D-ala-D-ala -> Peptidoglycan polymer (n subunits) + CO2 + Undecaprenyl diphosphate in the cytoplasm. Peptidoglycan subunit synthesis, encoded by BN2154_RS07435. MetaNetX MNXR67415.
- H2O + Undecaprenyl diphosphate -> H+ + phosphate + Undecaprenyl phosphate in the cytoplasm. undecaprenyl-diphosphatase (EC 3.6.1.27), encoded by BN2154_RS05565. MetaNetX MNXR55989.
- Peptidoglycan polymer (n-1 subunits) + Prenol-45n teichoic acid-glucose substituted <-> glycerol teichoic acid (n=45), linked, glucose substituted + Undecaprenyl phosphate in the cytoplasm. Teichoic acid glucose substituted export, no gene assigned. MetaNetX MNXR28653.
- Peptidoglycan polymer (n-1 subunits) + Prenol-45n teichoic acid <-> glycerol teichoic acid (n=45), linked, unsubstituted + Undecaprenyl phosphate in the cytoplasm. Teichoic acid unsubstituted export, no gene assigned. MetaNetX MNXR28652.
- Prenol-45n teichoic acid + 45 UDPglucose <-> 45 H+ + Prenol-45n teichoic acid-glucose substituted + 45 UDP in the cytoplasm. Polyglycerol-phosphate alpha-glucosyltransferase, no gene assigned. MetaNetX MNXR80491.
- Ethanolamine -> Acetaldehyde + Ammonium in the cytoplasm. Ethanolamine ammonia-lyase (EC 4.3.1.7), encoded by BN2154_RS13220 or BN2154_RS13215 or BN2154_RS13225. Rhea 15316; KEGG R00749; MetaNetX MNXR97968.
- Acetyl-CoA + D-Glucosamine 1-phosphate -> N-Acetyl-D-glucosamine 1-phosphate + CoA + H+ in the cytoplasm. glucosamine-1-phosphate N-acetyltransferase (EC 2.3.1.157), encoded by BN2154_RS04010 and BN2154_RS04010. MetaNetX MNXR2417.
- ATP + Ammonium + Undecaprenyl-diphospho-N-acetylmuramoyl-(N-acetylglucosamine)-L-alanyl-D-glutamyl-L-lysyl-D-alanyl-D-alanine -> ADP + H+ + phosphate + Undecaprenyl-diphospho-N-acetylmuramoyl-(N-acetylglucosamine)-L-alanyl-D-glutaminyl-L-lysyl-D-alanyl-D-alanine in the cytoplasm. glutamine synthetase (uaaAgld) (EC 6.3.1.2), encoded by BN2154_RS06910. MetaNetX MNXR83019.
- Glycerol 3-phosphate + fa6coa,Iso-C16:0 CoA Isohexadecanoyl-CoA <-> 1-hexadecanoyl-sn-glycerol 3-phosphate + CoA in the cytoplasm. Hexadecanoyl(palmitoyl)-glycerol-3-phosphate O-acyltransferase, encoded by BN2154_RS04605. MetaNetX MNXR80496.
- 1,2-Diisoheptadecanoyl-sn-glycerol + UDPglucose <-> H+ + Monoglucosyl-1,2 diisoheptadecanoylglycerol + UDP in the cytoplasm. isoheptadecanoyl-UDP-glucosyltransferase (monoglucosyl), encoded by BN2154_RS12930. MetaNetX MNXR80528.
- Monoglucosyl-1,2 diisoheptadecanoylglycerol + UDPglucose <-> Diglucosyl-1,2 diisoheptadecanoylglycerol + H+ + UDP in the cytoplasm. isoheptadecanoyl-UDP-glucosyltransferase (diglucosyl), encoded by BN2154_RS12930. MetaNetX MNXR80519.
- 1,2-Diisopentadecanoyl-sn-glycerol + UDPglucose <-> H+ + Monoglucosyl-1,2 diisopentadecanoylglycerol + UDP in the cytoplasm. isopentadecanoyl-UDP-glucosyltransferase (monoglucosyl), encoded by BN2154_RS12930. MetaNetX MNXR80531.
- Monoglucosyl-1,2 diisopentadecanoylglycerol + UDPglucose <-> Diglucosyl-1,2 diisopentadecanoylglycerol + H+ + UDP in the cytoplasm. isopentadecanoyl-UDP-glucosyltransferase (diglucosyl), encoded by BN2154_RS12930. MetaNetX MNXR80522.
- 1,2-Diisotetradecanoyl-sn-glycerol + UDPglucose <-> H+ + Monoglucosyl-1,2 diisotetradecanoylglycerol + UDP in the cytoplasm. isotetradecanoyl-UDP-glucosyltransferase (monoglucosyl), encoded by BN2154_RS12930. MetaNetX MNXR80530.
- Monoglucosyl-1,2 diisotetradecanoylglycerol + UDPglucose <-> Diglucosyl-1,2 diisotetradecanoylglycerol + H+ + UDP in the cytoplasm. isotetradecanoyl-UDP-glucosyltransferase (diglucosyl), encoded by BN2154_RS12930. MetaNetX MNXR80521.
- 1,2-Diisohexadecanoyl-sn-glycerol + UDPglucose <-> H+ + Monoglucosyl-1,2 diisohexadecanoylglycerol + UDP in the cytoplasm. isohexadecanoyl-UDP-glucosyltransferase (monoglucosyl), encoded by BN2154_RS12930. MetaNetX MNXR80533.
- Monoglucosyl-1,2 diisohexadecanoylglycerol + UDPglucose <-> Diglucosyl-1,2 diisohexadecanoylglycerol + H+ + UDP in the cytoplasm. isohexadecanoyl-UDP-glucosyltransferase (diglucosyl), encoded by BN2154_RS12930. MetaNetX MNXR80524.
- H2O + two disacharide linked murein units, pentapeptide crosslinked tetrapeptide (A2pm->D-ala) (middle of chain) <-> D-alanine + two disacharide linked murein units, tetrapeptide corsslinked tetrapeptide (A2pm->D-ala) (middle of chain) in the cytoplasm. murein D,D-carboxypeptidase (murein5px4p) (periplasm), encoded by BN2154_RS00480 or BN2154_RS13720 or BN2154_RS08095.
- H2O + two linked disacharide pentapeptide and tetrapeptide murein units (uncrosslinked, middle of chain) <-> D-alanine + two linked disacharide tetrapeptide murein units (uncrosslinked, middle of chain) in the cytoplasm. murein D,D-carboxypeptidase (murein5p4p) (periplasm), encoded by BN2154_RS08095 or BN2154_RS13720 or BN2154_RS00480.
- 24 D-alanine + 24 ATP + Stearoyllipoteichoic acid (n=24), linked, unsubstituted -> 24 AMP + 24 H2O + 24 Diphosphate + Stearoyllipoteichoic acid (n=24), linked, D-alanine substituted in the cytoplasm. Stearoyl-lipoteichoic acid synthesis n=24 unlinked D-alanine substituted, no gene assigned. MetaNetX MNXR28775.
- H2O + two disacharide linked murein units, tetrapeptide corsslinked tetrapeptide (A2pm->D-ala) (middle of chain) <-> two linked disacharide tetrapeptide murein units (uncrosslinked, middle of chain) in the cytoplasm. murein D,D-endopeptidase (murein4px4p) (periplasm), encoded by BN2154_RS08095 or BN2154_RS13720 or BN2154_RS00480.
- H2O + three disacharide linked murein units (tetrapeptide crosslinked tetrapeptide (A2pm->D-ala) & tetrapeptide corsslinked tetrapepti... <Preview truncated at 128 characters> <-> three disacharide linked murein units (tetrapeptide crosslinked tetrapeptide (A2pm->D-ala), one uncrosslinked tetrapaptide) (mid... <Preview truncated at 128 characters> in the cytoplasm. murein D,D-endopeptidase (murein4px4px4p) (periplasm), encoded by BN2154_RS13720 or BN2154_RS08095 or BN2154_RS00480.
- 1,2-Diacyl-sn-glycerol (ditetradecanoyl, n-C14:0) + UDPglucose <-> H+ + Monoglucosyl-1,2 dimyristoylglycerol + UDP in the cytoplasm. Myristoyl-UDP-glucosyltransferase monoglucosyl, encoded by BN2154_RS12930. MetaNetX MNXR80526.
- Monoglucosyl-1,2 dimyristoylglycerol + UDPglucose <-> Diglucosyl-1,2 dimyristoylglycerol + H+ + UDP in the cytoplasm. Myristoyl-UDP-glucosyltransferase diglucosyl, encoded by BN2154_RS12930. MetaNetX MNXR80517.
- D-Glucosamine 1-phosphate <-> D-Glucosamine 6-phosphate in the cytoplasm. phosphoglucosamine mutase (EC 5.4.2.10), encoded by BN2154_RS01715 or BN2154_RS08495. MetaNetX MNXR4183.
- 1,2-Diacyl-sn-glycerol (dihexadecanoyl, n-C16:0) + UDPglucose <-> H+ + Monoglucosyl-1,2 dipalmitoylglycerol + UDP in the cytoplasm. Palmitoyl-UDP-glucosyltransferase monoglucosyl, encoded by BN2154_RS12930. MetaNetX MNXR80525.
- Monoglucosyl-1,2 dipalmitoylglycerol + UDPglucose <-> Diglucosyl-1,2 dipalmitoylglycerol + H+ + UDP in the cytoplasm. Palmitoyl-UDP-glucosyltransferase diglucosyl, encoded by BN2154_RS12930. MetaNetX MNXR80516.
- Glycerol 3-phosphate + Stearoyl-CoA (n-C18:0CoA) -> 1-octadecanoyl-sn-glycerol 3-phosphate + CoA in the cytoplasm. Stearoyl-glycerol-3-phosphate O-acyltransferase, encoded by BN2154_RS04605. MetaNetX MNXR92341.
- 1,2-Diacyl-sn-glycerol (dioctadecanoyl, n-C18:0) + UDPglucose -> H+ + Monoglucosyl-1,2 distearoylglycerol + UDP in the cytoplasm. Stearoyl-UDP-glucosyltransferase monoglucosyl, encoded by BN2154_RS12930. MetaNetX MNXR94335.
- Monoglucosyl-1,2 distearoylglycerol + UDPglucose -> Diglucosyl-1,2 distearoylglycerol + H+ + UDP in the cytoplasm. Stearoyl-UDP-glucosyltransferase diglucosyl, encoded by BN2154_RS12930. MetaNetX MNXR80518.
- 24 CDPglycerol + Diglucosyl-1,2 distearoylglycerol <-> 24 CMP + 24 H+ + Stearoyllipoteichoic acid (n=24), linked, unsubstituted in the cytoplasm. stearoyl-lipoteichoic acid synthesis (n=24), linked, unsubstituted (EC 2.7.8.12), no gene assigned. MetaNetX MNXR28748.
- Stearoyllipoteichoic acid (n=24), linked, unsubstituted + 24 UDPglucose <-> 24 H+ + Stearoyllipoteichoic acid (n=24), linked, glucose substituted + 24 UDP in the cytoplasm. Stearoyl-lipoteichoic acsd synthesis n=24 linked glucose substituted, no gene assigned. MetaNetX MNXR80536.
- Stearoyllipoteichoic acid (n=24), linked, unsubstituted + 24 UDP-N-acetyl-alpha-D-glucosamine(2-) <-> 24 H+ + Stearoyllipoteichoic acid (n=24), linked, N-acetyl-D-glucosamine + 24 UDP in the cytoplasm. stearoyl-lipoteichoic acid synthesis (n=24), linked, N-acetylglucosamine substituted (EC 2.7.8.-), encoded by BN2154_RS07680. MetaNetX MNXR67456.
- Glycerol 3-phosphate + Tetradecanoyl-CoA (n-C14:0CoA) <-> 1-tetradecanoyl-sn-glycerol 3-phosphate + CoA in the cytoplasm. Tetradecanoyl-CoA(myristoyl)-glycerol-3-phosphate O-acyltransferase, encoded by BN2154_RS04605. MetaNetX MNXR28660.
- Myristoyllipoteichoic acid (n=24), linked, unsubstituted + 24 UDP-N-acetyl-alpha-D-glucosamine(2-) <-> 24 H+ + Myristoyllipoteichoic acid (n=24), linked, N-acetyl-D-glucosamine + 24 UDP in the cytoplasm. myristoyl-lipoteichoic acid synthesis (n=24), linked, N-acetylglucosamine substituted (EC 2.7.8.-), encoded by BN2154_RS07680. MetaNetX MNXR67455.
- Palmitoyllipoteichoic acid (n=24), linked, unsubstituted + 24 UDP-N-acetyl-alpha-D-glucosamine(2-) <-> 24 H+ + Palmitoyllipoteichoic acid (n=24), linked, N-acetyl-D-glucosamine + 24 UDP in the cytoplasm. palmitoyl-lipoteichoic acid synthesis (n=24), linked, N-acetylglucosamine substituted (EC 2.7.8.-), encoded by BN2154_RS07680. MetaNetX MNXR67454.
- Anteisopentadecanoyllipoteichoic acid (n=24), linked, unsubstituted + 24 UDP-N-acetyl-alpha-D-glucosamine(2-) <-> Anteisopentadecanoyllipoteichoic acid (n=24), linked, N-acetyl-D-glucosamine + 24 H+ + 24 UDP in the cytoplasm. anteisopentadecanoyl-lipoteichoic acid synthesis (n=24), linked, N-acetylglucosamine substituted (EC 2.7.8.-), encoded by BN2154_RS07680. MetaNetX MNXR67461.
- Isotetradecanoyllipoteichoic acid (n=24), linked, unsubstituted + 24 UDP-N-acetyl-alpha-D-glucosamine(2-) <-> 24 H+ + Isotetradecanoyllipoteichoic acid (n=24), linked, N-acetyl-D-glucosamine + 24 UDP in the cytoplasm. isotetradecanoyl-lipoteichoic acid synthesis (n=24), linked, N-acetylglucosamine substituted (EC 2.7.8.-), encoded by BN2154_RS07680. MetaNetX MNXR67459.
- Isopentadecanoyllipoteichoic acid (n=24), linked, unsubstituted + 24 UDP-N-acetyl-alpha-D-glucosamine(2-) <-> 24 H+ + Isopentadecanoyllipoteichoic acid (n=24), linked, N-acetyl-D-glucosamine + 24 UDP in the cytoplasm. isopentadecanoyl-lipoteichoic acid synthesis (n=24), linked, N-acetylglucosamine substituted (EC 2.7.8.-), encoded by BN2154_RS07680. MetaNetX MNXR67460.
- Isohexadecanoyllipoteichoic acid (n=24), linked, unsubstituted + 24 UDP-N-acetyl-alpha-D-glucosamine(2-) <-> 24 H+ + Isohexadecanoyllipoteichoic acid (n=24), linked, N-acetyl-D-glucosamine + 24 UDP in the cytoplasm. isohexadecanoyl-lipoteichoic acid synthesis (n=24), linked, N-acetylglucosamine substituted (EC 2.7.8.-), encoded by BN2154_RS07680. MetaNetX MNXR67462.
- D-Alanyl-D-alanine + ATP + UDP-N-acetylmuramoyl-L-alanyl-gamma-D-glutamyl-L-lysine <-> ADP + H+ + phosphate + UDP-N-acetylmuramoyl-L-alanyl-gamma-D-glutamyl-L-lysyl-D-alanyl-D-alanine in the cytoplasm. UDP-N-acetylmuramoyl-L-alanyl-D-glutamyl-L-lysine:alanyl-D-alanine, encoded by BN2154_RS05505.
- H+ + NADPH + UDP-N-acetyl-3-O-(1-carboxyvinyl)-D-glucosamine -> NADP+ + UDP-N-acetylmuramate in the cytoplasm. UDP-N-acetylenolpyruvoylglucosamine reductase (EC 1.1.1.158), encoded by BN2154_RS06945. MetaNetX MNXR55988.
- L-alanine + ATP + UDP-N-acetylmuramate -> ADP + H+ + phosphate + UDP-N-acetylmuramoyl-L-alanine in the cytoplasm. UDP-N-acetylmuramoyl-L-alanine synthetase (EC 6.3.2.8), encoded by BN2154_RS12965. MetaNetX MNXR55986.
- ATP + D-Glutamate + UDP-N-acetylmuramoyl-L-alanine -> ADP + H+ + phosphate + UDP-N-acetylmuramoyl-L-alanyl-D-glutamate in the cytoplasm. UDP-N-acetylmuramoyl-L-alanyl-D-glutamate synthetase (EC 6.3.2.9), encoded by BN2154_RS08460. MetaNetX MNXR5205.
- meso-2,6-Diaminoheptanedioate + ATP + UDP-N-acetylmuramoyl-L-alanyl-D-glutamate -> ADP + H+ + phosphate + UDP-N-acetylmuramoyl-L-alanyl-D-gamma-glutamyl-meso-2,6-diaminopimelate in the cytoplasm. UDP-N-acetylmuramoyl-L-alanyl-D-glutamyl-meso-2,6-diaminopimelate synthetase (EC 6.3.2.13), encoded by BN2154_RS11260 or BN2154_RS15065. MetaNetX MNXR5186.
- D-Alanyl-D-alanine + ATP + UDP-N-acetylmuramoyl-L-alanyl-D-gamma-glutamyl-meso-2,6-diaminopimelate -> ADP + H+ + phosphate + UDP-N-acetylmuramoyl-L-alanyl-D-glutamyl-meso-2,6-diaminopimeloyl-D-alanyl-D-alanine in the cytoplasm. UDP-N-acetylmuramoyl-L-alanyl-D-glutamyl-meso-2,6-diaminopimeloyl-D-alanyl-D-alanine synthetase (EC 6.3.2.15), encoded by BN2154_RS05505. MetaNetX MNXR5251.
- H2O + UDP-N-acetylmuramoyl-L-alanyl-D-gamma-glutamyl-meso-2,6-diaminopimelate-D-alanine -> D-alanine + UDP-N-acetylmuramoyl-L-alanyl-D-gamma-glutamyl-meso-2,6-diaminopimelate in the cytoplasm. UDP-N-acetylmuramoyl-L-alanyl-D-gamma-glutamyl-meso-2,6-diaminopimelate-D-alanine L,D-carboxypeptidase, encoded by BN2154_RS00435.

Genes: BN2154_RS07680, BN2154_RS09265, BN2154_RS08350, BN2154_RS12210, BN2154_RS09375, BN2154_RS00950, BN2154_RS00235, BN2154_RS00405, BN2154_RS09260, BN2154_RS13220, BN2154_RS13215, BN2154_RS13225, BN2154_RS04010, BN2154_RS06910, BN2154_RS04605, BN2154_RS12930, BN2154_RS00480, BN2154_RS13720, BN2154_RS08095, BN2154_RS11255, BN2154_RS07435, BN2154_RS01715, BN2154_RS08495, BN2154_RS11260, BN2154_RS15065, BN2154_RS05505, BN2154_RS11245, BN2154_RS08460, BN2154_RS12965, BN2154_RS06945, BN2154_RS05565, BN2154_RS00435

Subsystem: Cell wall biosynthesis